One subsystem of EMBL GEMs Mycobacterium elephantis Lipa, a genome-scale metabolic model of Mycobacterium elephantis Lipa: 110 reactions and 100 genes.
The model file names no subsystems; reactions are grouped by the subsystem or pathway that their identifiers have in BiGG, VMH, KEGG or MetaCyc, so a group may be only a fragment of its pathway.

- Chorismate + L-Glutamine → 4-amino-4-deoxychorismate + L-Glutamate in the cytosol. 4-amino-4-deoxychorismate synthase (EC 2.6.1.85), encoded by WP_046753794.1 and WP_046754401.1.
- 4-amino-4-deoxychorismate → 4-Aminobenzoate + H+ + Pyruvate in the cytosol. 4-aminobenzoate synthase (EC 4.1.3.38), encoded by WP_046754392.1.
- 4-Aminobenzoate + 6-hydroxymethyl-dihydropterin pyrophosphate → Dihydropteroate + Diphosphate in the cytosol. Dihydropteroate synthase (EC 2.5.1.15), encoded by folP [WP_046751420_1] or WP_084730421.1.
- ATP + Dihydropteroate + L-Glutamate → ADP + 7,8-Dihydrofolate + H+ + Phosphate in the cytosol. Dihydrofolate synthase (EC 6.3.2.17), encoded by folC [WP_046754500_1].
- 7,8-Dihydrofolate + H+ + NADPH ⇌ NADP+ + 5,6,7,8-Tetrahydrofolate in the cytosol. Dihydrofolate reductase (EC 1.5.1.3), encoded by ABQF28_RS16735 [WP_046753660_1].
- Glyceraldehyde 3-phosphate + H+ + Pyruvate → CO2 + 1-deoxy-D-xylulose 5-phosphate in the cytosol. 1-deoxy-D-xylulose 5-phosphate synthase (EC 2.2.1.7), encoded by WP_046752371.1.
- 1-deoxy-D-xylulose 5-phosphate + H+ + NADPH → 2-C-methyl-D-erythritol 4-phosphate + NADP+ in the cytosol. 1-deoxy-D-xylulose reductoisomerase (EC 1.1.1.267), encoded by dxr [WP_046753128_1].
- 2-C-methyl-D-erythritol 4-phosphate + CTP + H+ → 4-(cytidine 5'-diphospho)-2-C-methyl-D-erythritol + Diphosphate in the cytosol. 2-C-methyl-D-erythritol 4-phosphate cytidylyltransferase (EC 2.7.7.60), encoded by WP_046752833.1 or WP_046752834.1.
- 4-(cytidine 5'-diphospho)-2-C-methyl-D-erythritol + ATP → 2-phospho-4-(cytidine 5'-diphospho)-2-C-methyl-D-erythritol + ADP + H+ in the cytosol. 4-(cytidine 5'-diphospho)-2-C-methyl-D-erythritol kinase (EC 2.7.1.148), encoded by WP_046754472.1.
- 2-phospho-4-(cytidine 5'-diphospho)-2-C-methyl-D-erythritol → 2-C-methyl-D-erythritol 2,4-cyclodiphosphate + CMP in the cytosol. 2-C-methyl-D-erythritol 2,4-cyclodiphosphate synthase (EC 4.6.1.12), encoded by ispF [WP_046752936_1].
- 2-C-methyl-D-erythritol 2,4-cyclodiphosphate + NADH → 1-hydroxy-2-methyl-2-(E)-butenyl 4-diphosphate + H2O + NAD+ in the cytosol. 2C-methyl-D-erythritol 2,4 cyclodiphosphate dehydratase, encoded by ispG [WP_046753130_1].
- H+ + 1-hydroxy-2-methyl-2-(E)-butenyl 4-diphosphate + NADH → Dimethylallyl diphosphate + H2O + NAD+ in the cytosol. 1-hydroxy-2-methyl-2-(E)-butenyl 4-diphosphate reductase (dmpp) (EC 1.17.1.2), encoded by ABQF28_RS04880 [WP_046751950_1] or rpsA [WP_046753576_1].
- Dimethylallyl diphosphate + Isopentenyl diphosphate → Geranyl diphosphate + Diphosphate in the cytosol. Dimethylallyltranstransferase (EC 2.5.1.1), encoded by ABQF28_RS13770 [WP_046751033_1] or WP_046752767.1 or WP_082944479.1.
- Geranyl diphosphate + Isopentenyl diphosphate → Farnesyl diphosphate + Diphosphate in the cytosol. Geranyltranstransferase (EC 2.5.1.10), encoded by ABQF28_RS13770 [WP_046751033_1] or ABQF28_RS04685 [WP_046751983_1] or WP_046752410.1 or WP_046752767.1.
- Farnesyl diphosphate + 5 Isopentenyl diphosphate → All-trans-Octaprenyl diphosphate + 5 Diphosphate in the cytosol. Octaprenyl pyrophosphate synthase (EC 2.5.1.90), encoded by ABQF28_RS13770 [WP_046751033_1] or WP_046752767.1.
- 1,4-Dihydroxy-2-naphthoate + All-trans-Octaprenyl diphosphate → 2-Demethylmenaquinone 8 + CO2 + H+ + Diphosphate in the cytosol. 1,4-dihydroxy-2-naphthoate octaprenyltransferase, encoded by ABQF28_RS17415 [WP_046752480_1].
- 2-Demethylmenaquinone 8 + S-Adenosyl-L-methionine → S-Adenosyl-L-homocysteine + H+ + Menaquinone 8 in the cytosol. S-adenosylmethione:2-demethylmenaquinone methyltransferase, encoded by WP_046753234.1 or WP_052761659.1.
- 1,4-Dihydroxy-2-naphthoate + H+ + All-trans-Octaprenyl diphosphate → 2-Demethylmenaquinol 8 + CO2 + Diphosphate in the cytosol. 1,4-dihydroxy-2-naphthoate octaprenyltransferase (EC 2.5.1.74), encoded by WP_046750774.1.
- 2-Demethylmenaquinol 8 + S-Adenosyl-L-methionine → S-Adenosyl-L-homocysteine + H+ + Menaquinol 8 in the cytosol. S-adenosylmethione:2-demthylmenaquinole methyltransferase (menaquinone 8) (EC 2.1.1.163), encoded by WP_046751790.1 or WP_046753040.1 or WP_052761659.1.
- Isopentenyl diphosphate ⇌ Dimethylallyl diphosphate in the cytosol. Isopentenyl-diphosphate D-isomerase (EC 5.3.3.2), encoded by WP_046752431.1.
- H+ + 1-hydroxy-2-methyl-2-(E)-butenyl 4-diphosphate + NADH → H2O + Isopentenyl diphosphate + NAD+ in the cytosol. 1-hydroxy-2-methyl-2-(E)-butenyl 4-diphosphate reductase (ipdp) (EC 1.17.1.2), encoded by ABQF28_RS04880 [WP_046751950_1] or rpsA [WP_046753576_1].
- 1-deoxy-D-xylulose 5-phosphate + NAD+ + O-Phospho-4-hydroxy-L-threonine → CO2 + H+ + 2 H2O + NADH + Pyridoxine 5'-phosphate + Phosphate in the cytosol. Pyridoxine 5'-phosphate synthase, no gene assigned.
- O2 + Pyridoxine 5'-phosphate → Hydrogen peroxide + Pyridoxal 5'-phosphate in the cytosol. Pyridoxine 5'-phosphate oxidase (EC 1.4.3.5), encoded by WP_046750001.1.
- D-Alanine + Pyridoxal 5'-phosphate → Pyridoxamine 5'-phosphate + Pyruvate in the cytosol. D-alanine transaminase, encoded by WP_046751978.1.
- H2O + Pyridoxamine 5'-phosphate → Phosphate + Pyridoxamine in the cytosol. Hypothetical enyme (EC 3.1.3.74), encoded by ABQF28_RS17920 [WP_046752651_1].
- H2O + O2 + Pyridoxamine 5'-phosphate → Hydrogen peroxide + Ammonium + Pyridoxal 5'-phosphate in the cytosol. Pyridoxamine 5'-phosphate oxidase (EC 1.4.3.5), encoded by WP_046750001.1.
- L-Alanine + Pyridoxal 5'-phosphate → Pyridoxamine 5'-phosphate + Pyruvate in the cytosol. Alanine transaminase, encoded by WP_046751978.1.
- H2O + Pyridoxal 5'-phosphate → Phosphate + Pyridoxal in the cytosol. Pyridoxal 5-phosphate phosphatase (EC 3.1.3.74), encoded by ABQF28_RS17920 [WP_046752651_1] or ABQF28_RS24250 [WP_046752737_1].
- ATP + Pyridoxal → ADP + H+ + Pyridoxal 5'-phosphate in the cytosol. Pyridoxal kinase (EC 2.7.1.35), no gene assigned.
- H2O + Pyridoxine 5'-phosphate → Phosphate + Pyridoxine in the cytosol. Pyridoxine 5-phosphate phosphatase (EC 3.1.3.74), encoded by ABQF28_RS17920 [WP_046752651_1].
- ATP + L-Cysteine + 1-deoxy-D-xylulose 5-phosphate + L-Tyrosine → 4-Methyl-5-(2-phosphoethyl)-thiazole + L-Alanine + AMP + CO2 + H+ + H2O + Diphosphate + 4-Hydroxy-benzyl alcohol in the cytosol. Thiazole phosphate synthesis, encoded by ABQF28_RS02960 [WP_046754651_1].
- 2-Methyl-4-amino-5-hydroxymethylpyrimidine diphosphate + 4-Methyl-5-(2-phosphoethyl)-thiazole + H+ → Diphosphate + Thiamin monophosphate in the cytosol. Thiamine-phosphate diphosphorylase (EC 2.5.1.3), encoded by WP_046751746.1.
- ATP + Thiamin monophosphate → ADP + Thiamine diphosphate in the cytosol. Thiamine-phosphate kinase (EC 2.7.4.16), encoded by WP_046751325.1.
- 2-Oxoglutarate + H+ + Thiamine diphosphate → CO2 + Succinate semialdehyde-thiamin diphosphate anion in the cytosol. 2-oxoglutarate decarboxylase (EC 4.1.1.71), encoded by WP_046752775.1.
- Isochorismate + Succinate semialdehyde-thiamin diphosphate anion → 2-Succinyl-6-hydroxy-2,4-cyclohexadiene-1-carboxylate + Pyruvate + Thiamine diphosphate in the cytosol. 2-succinyl-6-hydroxy-2,4-cyclohexadiene 1-carboxylate synthase, encoded by WP_046752775.1.
- 2-Succinyl-6-hydroxy-2,4-cyclohexadiene-1-carboxylate → H2O + O-Succinylbenzoate in the cytosol. O-succinylbenzoate-CoA synthase (EC 4.2.1.113), no gene assigned.
- ATP + CoA + O-Succinylbenzoate → AMP + Diphosphate + O-Succinylbenzoyl-CoA in the cytosol. O-succinylbenzoate-CoA ligase (EC 6.2.1.26), encoded by WP_046752557.1 or WP_082944452.1.
- O-Succinylbenzoyl-CoA → CoA + 1,4-Dihydroxy-2-naphthoate in the cytosol. Naphthoate synthase (EC 4.1.3.36), encoded by WP_046750147.1 or WP_046753445.1.
- ATP + L-Cysteine + L-Glutamate → ADP + Gamma-L-Glutamyl-L-cysteine + H+ + Phosphate in the cytosol. Gamma-glutamylcysteine synthetase (EC 6.3.2.2), encoded by WP_046754728.1.
- ATP + Gamma-L-Glutamyl-L-cysteine + Glycine → ADP + Reduced glutathione + H+ + Phosphate in the cytosol. Glutathione synthetase (EC 6.3.2.3), no gene assigned.
- Oxidized glutathione + H+ + NADPH ⇌ 2 Reduced glutathione + NADP+ in the cytosol. Glutathione oxidoreductase (EC 1.8.1.7), encoded by WP_046752204.1 or WP_046753312.1.
- ATP + L-Glutamate + TRNA (Glu) → AMP + L-Glutamyl-tRNA(Glu) + Diphosphate in the cytosol. Glutamyl-tRNA synthetase (EC 6.1.1.24), encoded by WP_046750711.1.
- L-Glutamyl-tRNA(Glu) + H+ + NADPH → L-Glutamate 1-semialdehyde + NADP+ + TRNA (Glu) in the cytosol. Glutamyl-tRNA reductase (EC 1.2.1.70), encoded by ABQF28_RS17595 [WP_046752444_1].
- L-Glutamate 1-semialdehyde ⇌ 5-Amino-4-oxopentanoate in the cytosol. Glutamate-1-semialdehyde aminotransferase (EC 5.4.3.8), encoded by WP_046752459.1.
- 2 5-Amino-4-oxopentanoate → H+ + 2 H2O + Porphobilinogen in the cytosol. Porphobilinogen synthase (EC 4.2.1.24), encoded by WP_046752447.1.
- H2O + 4 Porphobilinogen → Hydroxymethylbilane + 4 Ammonium in the cytosol. Hydroxymethylbilane synthase (EC 4.3.1.8), encoded by hemC [WP_046752445_1].
- Hydroxymethylbilane → H2O + Uroporphyrinogen III in the cytosol. Uroporphyrinogen-III synthase (EC 4.2.1.75), encoded by ABQF28_RS17585 [WP_046752446_1].
- 2 S-Adenosyl-L-methionine + Uroporphyrinogen III → 2 S-Adenosyl-L-homocysteine + Dihydrosirohydrochlorin + H+ in the cytosol. Uroporphyrinogen methyltransferase (EC 2.1.1.107), encoded by WP_046753298.1.
- Dihydrosirohydrochlorin + NAD+ → H+ + NADH + Sirohydrochlorin in the cytosol. Sirohydrochlorin dehydrogenase (NAD) (EC 1.3.1.76), encoded by WP_046753298.1.
- Fe2+ + Sirohydrochlorin → 3 H+ + Siroheme in the cytosol. Sirohydrochlorin ferrochelatase (EC 4.99.1.4), encoded by WP_046753298.1.
- Dihydrosirohydrochlorin + NAD+ → H+ + NADH + Sirohydrochlorin 2 in the cytosol. SHCHD3, encoded by WP_046753298.1.
- 4 H+ + Uroporphyrinogen III → 4 CO2 + Coproporphyrinogen III in the cytosol. Uroporphyrinogen decarboxylase (uroporphyrinogen III) (EC 4.1.1.37), encoded by hemE [WP_046752377_1].
- Coproporphyrinogen III + 2 H+ + O2 → 2 CO2 + 2 H2O + Protoporphyrinogen IX in the cytosol. Coproporphyrinogen oxidase (O2 required) (EC 1.3.3.3), encoded by WP_084730477.1.
- 1.5 O2 + Protoporphyrinogen IX → 3 H2O + Protoporphyrin in the cytosol. Protoporphyrinogen oxidase (aerobic) (EC 1.3.3.4), encoded by WP_046752799.1 or WP_084730478.1.
- Fe2+ + Protoporphyrin → 2 H+ + Protoheme in the cytosol. Ferrochelatase (EC 4.99.1.1), encoded by WP_046751146.1.
- L-Glutamate + 2-Oxo-3-hydroxy-4-phosphobutanoate ⇌ 2-Oxoglutarate + O-Phospho-4-hydroxy-L-threonine in the cytosol. O-Phospho-4-hydroxy-L-threonine:2-oxoglutarate aminotransferase (EC 2.6.1.52), encoded by WP_046754670.1.
- H2O + O-Phospho-4-hydroxy-L-threonine → 4-Hydroxy-L-threonine + Phosphate in the cytosol. 4-Hydroxy-L-threonine synthase (EC 4.2.3.1), encoded by thrC [WP_046752806_1].
- 4-Hydroxy-L-threonine + ATP → ADP + H+ + O-Phospho-4-hydroxy-L-threonine in the cytosol. 4-Hydroxy-L-threonine kinase (EC 2.7.1), no gene assigned.
- L-Aspartate + H+ → Beta-Alanine + CO2 in the cytosol. Aspartate 1-decarboxylase (EC 4.1.1.15), encoded by WP_046752918.1 or ABQF28_RS21695 [WP_046753779_1].
- Beta-Alanine + ATP + (R)-Pantoate → AMP + H+ + (R)-Pantothenate + Diphosphate in the cytosol. Pantothenate synthase (EC 6.3.2.1), encoded by panC [WP_046752917_1].
- ATP + (R)-Pantothenate → D-4'-Phosphopantothenate + ADP + H+ in the cytosol. Pantothenate kinase (EC 2.7.1.33), encoded by coaA [WP_046751980_1] or WP_046752919.1.
- D-4'-Phosphopantothenate + CTP + L-Cysteine → N-((R)-4-Phosphopantothenoyl)-L-cysteine + CMP + H+ + Diphosphate in the cytosol. Phosphopantothenate-cysteine ligase (EC 6.3.2.5), encoded by WP_046750344.1.
- N-((R)-4-Phosphopantothenoyl)-L-cysteine + H+ → CO2 + Pantetheine 4'-phosphate in the cytosol. Phosphopantothenoylcysteine decarboxylase (EC 4.1.1.36), encoded by WP_046750344.1.
- ATP + H+ + Pantetheine 4'-phosphate → Dephospho-CoA + Diphosphate in the cytosol. Pantetheine-phosphate adenylyltransferase (EC 2.7.7.3), encoded by WP_046751306.1.
- ATP + Dephospho-CoA → ADP + CoA + H+ in the cytosol. Dephospho-CoA kinase (EC 2.7.1.24), encoded by WP_046753577.1.
- L-Aspartate + Fumarate → H+ + Iminoaspartate + Succinate in the cytosol. L-aspartate oxidase (EC 1.5.99), encoded by WP_046754288.1.
- Dihydroxyacetone phosphate + Iminoaspartate → 2 H2O + Phosphate + Quinolinate in the cytosol. Quinolinate synthase (EC 2.5.1.72), encoded by WP_046754292.1.
- 2 H+ + 5-Phospho-alpha-D-ribose 1-diphosphate + Quinolinate → CO2 + Nicotinate D-ribonucleotide + Diphosphate in the cytosol. Nicotinate-nucleotide diphosphorylase (carboxylating) (EC 2.4.2.19), encoded by nadC [WP_046754293_1].
- L-Cysteine + Dethiobiotin → L-Alanine + Biotin + 2 H+ in the cytosol. Biotin synthase (ala-L producing), encoded by bioB [WP_046754283_1].
- Dethiobiotin + 2 Sulfur ⇌ Biotin + Hydrogen sulfide in the cytosol. Biotin synthase (EC 2.8.1.6), encoded by bioB [WP_046754283_1].
- ATP + Cobinamide + H+ ⇌ Adenosyl cobinamide + Inorganic triphosphate in the cytosol. Cobinamide adenyltransferase (EC 2.5.1.17), encoded by cobO [WP_046753299_1].
- ATP + Cob(I)alamin + H+ ⇌ Adenosylcobalamin + Inorganic triphosphate in the cytosol. Cob(I)alamin adenosyltransferase (EC 2.5.1.17), encoded by cobO [WP_046753299_1].
- ATP + Cobinamide + H2O → Adenosyl cobinamide + Phosphate + Diphosphate in the cytosol. Cobinamide adenyltransferase, no gene assigned.
- ATP + Cob(I)alamin + H2O → Adenosylcobalamin + Phosphate + Diphosphate in the cytosol. Cob(I)alamin adenosyltransferase (EC 2.5.1.17), no gene assigned.
- D-Ribulose 5-phosphate → 3,4-dihydroxy-2-butanone 4-phosphate + Formate + H+ in the cytosol. 3,4-Dihydroxy-2-butanone-4-phosphate synthase (EC 4.1.99.12), no gene assigned.
- 4-(1-D-Ribitylamino)-5-aminouracil + 3,4-dihydroxy-2-butanone 4-phosphate → 6,7-Dimethyl-8-(1-D-ribityl)lumazine + 2 H2O + Phosphate in the cytosol. Riboflavin synthase (EC 2.5.1.78), encoded by WP_046750358.1 and WP_046750360.1.
- 2 6,7-Dimethyl-8-(1-D-ribityl)lumazine → 4-(1-D-Ribitylamino)-5-aminouracil + Riboflavin in the cytosol. Riboflavin synthase (EC 2.5.1.9), encoded by WP_046750358.1 and WP_046750360.1.
- ATP + Riboflavin → ADP + FMN + H+ in the cytosol. Riboflavin kinase (EC 2.7.1.26), encoded by WP_046752217.1 or WP_082933197.1.
- ATP + FMN + H+ → FAD + Diphosphate in the cytosol. FMN adenylyltransferase (EC 2.7.7.2), encoded by WP_082933197.1.
- FMN + H+ + NADH → Reduced FMN + NAD+ in the cytosol. FMN reductase (EC 1.5.1.42), encoded by WP_046751780.1.
- D-Erythrose 4-phosphate + H2O + NAD+ ⇌ 4-Phospho-D-erythronate + 2 H+ + NADH in the cytosol. Erythrose 4-phosphate dehydrogenase (EC 1.2.1.72), no gene assigned.
- 4-Phospho-D-erythronate + NAD+ ⇌ H+ + NADH + 2-Oxo-3-hydroxy-4-phosphobutanoate in the cytosol. Erythronate 4-phosphate (4per) dehydrogenase (EC 1.1.1.290), no gene assigned.
- ATP + GDP → AMP + H+ + Guanosine 3',5'-bis(diphosphate) in the cytosol. GDP diphosphokinase (EC 2.7.6.5), no gene assigned.
- H2O + Guanosine 3',5'-bis(diphosphate) → GDP + Diphosphate in the cytosol. Guanosine-3',5'-bis(diphosphate) 3'-diphosphatase (EC 3.1.7.2), encoded by WP_046751094.1.
- GTP + H2O → 2-Amino-4-hydroxy-6-(erythro-1,2,3-trihydroxypropyl)dihydropteridine triphosphate + Formate + H+ in the cytosol. GTP cyclohydrolase I (EC 3.5.4.16), encoded by folE [WP_046753161_1].
- 2-Amino-4-hydroxy-6-(erythro-1,2,3-trihydroxypropyl)dihydropteridine triphosphate + H2O → Dihydroneopterin monophosphate + H+ + Diphosphate in the cytosol. Dihydroneopterin triphosphate pyrophosphatase (EC 3.6.1.67), encoded by WP_046750938.1 or WP_046752724.1.
- Dihydroneopterin monophosphate + H2O → Dihydroneopterin + Phosphate in the cytosol. Dihydroneopterin monophosphate dephosphorylase (EC 3.6.1.-), encoded by WP_046750938.1 or WP_046752724.1 or WP_046754440.1 or WP_082933089.1.
- Dihydroneopterin ⇌ 6-hydroxymethyl dihydropterin + Glycolaldehyde in the cytosol. Dihydroneopterin aldolase reversible (EC 4.1.2.25), encoded by WP_084730422.1.
- 6-hydroxymethyl dihydropterin + ATP → 6-hydroxymethyl-dihydropterin pyrophosphate + AMP + H+ in the cytosol. 6-hydroxymethyl-dihydropterin pyrophosphokinase (EC 2.7.6.3), no gene assigned.
- GTP + 3 H2O → 2,5-Diamino-6-(ribosylamino)-4-(3H)-pyrimidinone 5'-phosphate + Formate + 2 H+ + Diphosphate in the cytosol. GTP cyclohydrolase II (25drapp) (EC 3.5.4.25), no gene assigned.
- 2,5-Diamino-6-(ribosylamino)-4-(3H)-pyrimidinone 5'-phosphate + H+ + H2O → 5-Amino-6-(5'-phosphoribosylamino)uracil + Ammonium in the cytosol. Diaminohydroxyphosphoribosylaminopryrimidine deaminase (25drapp) (EC 3.5.4.26), encoded by WP_046750354.1.
- 5-Amino-6-(5'-phosphoribosylamino)uracil + H+ + NADPH → 5-Amino-6-(5'-phosphoribitylamino)uracil + NADP+ in the cytosol. 5-amino-6-(5-phosphoribosylamino)uracil reductase (EC 1.1.1.193), encoded by WP_084730384.1.
- 5-Amino-6-(5'-phosphoribitylamino)uracil + H2O → 4-(1-D-Ribitylamino)-5-aminouracil + Phosphate in the cytosol. Pyrimidine phosphatase (EC 3.1.3.-), no gene assigned.
- ATP + GTP → AMP + Guanosine 3'-diphosphate 5'-triphosphate + H+ in the cytosol. GTP diphosphokinase (EC 2.7.6.5), encoded by WP_046754215.1.
- Guanosine 3'-diphosphate 5'-triphosphate + H2O → GTP + Diphosphate in the cytosol. Guanosine 3'-diphosphate 5'-triphosphate 3'-diphosphatase (EC 3.1.7.2), encoded by WP_046751094.1.
- 4-Amino-5-hydroxymethyl-2-methylpyrimidine + ATP → 4-Amino-2-methyl-5-phosphomethylpyrimidine + ADP + H+ in the cytosol. Hydroxymethylpyrimidine kinase (ATP) (EC 2.7.1.49), encoded by WP_046752898.1.
- 4-Amino-2-methyl-5-phosphomethylpyrimidine + ATP → 2-Methyl-4-amino-5-hydroxymethylpyrimidine diphosphate + ADP in the cytosol. Phosphomethylpyrimidine kinase (EC 2.7.4.7), encoded by WP_046752898.1.
- Chorismate ⇌ Isochorismate in the cytosol. Isochorismate synthase (EC 5.4.4.2), encoded by WP_046753280.1.
- H2O + Isochorismate → 2,3-Dihydro-2,3-dihydroxybenzoate + Pyruvate in the cytosol. Isochorismatase (EC 3.3.2.1), no gene assigned.
- 2,3-Dihydro-2,3-dihydroxybenzoate + NAD+ ⇌ 2,3-Dihydroxybenzoate + H+ + NADH in the cytosol. 2,3-dihydro-2,3-dihydroxybenzoate dehydrogenase (EC 1.3.1.28), encoded by ABQF28_RS24195 [WP_046753744_1].
- 2,3-Dihydroxybenzoate + ATP + H+ → (2,3-Dihydroxybenzoyl)adenylate + Diphosphate in the cytosol. 2,3-dihydroxybenzoate adenylate synthase (EC 2.7.7.58), no gene assigned.
- 3 (2,3-Dihydroxybenzoyl)adenylate + 3 L-seryl-AMP → 6 AMP + Enterochelin + 9 H+ in the cytosol. Enterochelin synthase, encoded by pptT [WP_046753072_1] or WP_046753287.1.
- 3-Methyl-2-oxobutanoate + H2O + 5,10-Methylenetetrahydrofolate → 2-Dehydropantoate + 5,6,7,8-Tetrahydrofolate in the cytosol. 3-methyl-2-oxobutanoate hydroxymethyltransferase (EC 2.1.2.11), encoded by panB [WP_046751496_1].
- 2-Dehydropantoate + H+ + NADPH → NADP+ + (R)-Pantoate in the cytosol. 2-dehydropantoate 2-reductase (EC 1.1.1.169), encoded by WP_082944367.1.
- H2O + NAD+ → AMP + 2 H+ + NMN in the cytosol. NAD diphosphatase (EC 3.6.1.9), encoded by WP_046750571.1 or WP_046750918.1.
- H2O + NMN → H+ + Nicotinamide + Alpha-D-Ribose 5-phosphate in the cytosol. NMN nucleosidase (EC 3.2.2.14), no gene assigned.
- H2O + Nicotinamide → Nicotinate + Ammonium in the cytosol. Nicotinamidase (EC 3.5.1.19), encoded by WP_046750479.1 or WP_046751414.1 or ABQF28_RS22060 [WP_046753490_1].
- ATP + NAD+ → ADP + H+ + NADP+ in the cytosol. NAD kinase (EC 2.7.1.23), encoded by WP_046754149.1.
- ATP + N Ribosylnicotinamide C11H15N2O5 → ADP + H+ + NMN in the cytosol. Ribosylnicotinamide kinase (EC 2.7.1.22), encoded by lipP1 [WP_046751365_1].
- ATP + H+ + L-Serine ⇌ Diphosphate + L-seryl-AMP in the cytosol. (L-seryl)adenylate synthase, encoded by WP_046753148.1.

Genes: thrC, WP_046754392.1, WP_046753794.1, WP_046754401.1, WP_046751978.1, WP_046751790.1, WP_046753040.1, WP_052761659.1, WP_046753234.1, WP_084730384.1, WP_046752918.1, ABQF28_RS21695, WP_046754288.1, bioB, cobO, WP_046754472.1, WP_084730477.1, ABQF28_RS24195, ABQF28_RS16735, folC, ABQF28_RS17415, WP_046750774.1, WP_084730422.1, WP_046750354.1, folP, WP_084730421.1, ABQF28_RS13770, WP_046752767.1, WP_082944479.1, ABQF28_RS04880, rpsA, WP_046750938.1, WP_046752724.1, WP_046754440.1, WP_082933089.1, WP_046753577.1, WP_082944367.1, dxr, WP_046752371.1, pptT, WP_046753287.1, WP_046751146.1, WP_082933197.1, WP_046751780.1, WP_046752459.1, WP_046751094.1, WP_046754728.1, ABQF28_RS17595, WP_046750711.1, ABQF28_RS04685, WP_046752410.1, WP_046752204.1, WP_046753312.1, folE, WP_046754215.1, hemC, WP_046752898.1, ABQF28_RS17920, WP_046753280.1, WP_046752431.1, ispG, ispF, WP_046752833.1, WP_046752834.1, panB, WP_046750571.1, WP_046750918.1, WP_046754149.1, WP_046750479.1, WP_046751414.1, ABQF28_RS22060, nadC, WP_046750147.1, WP_046753445.1, WP_046754670.1, WP_046752775.1, panC, WP_046750001.1, coaA, WP_046752919.1, WP_046752447.1, WP_046750344.1, WP_046752799.1, WP_084730478.1, WP_046751306.1, ABQF28_RS24250, WP_046754292.1, WP_046752217.1, WP_046750358.1, WP_046750360.1, lipP1, WP_046753148.1, WP_046753298.1, WP_046752557.1, WP_082944452.1, ABQF28_RS02960, WP_046751325.1, WP_046751746.1, ABQF28_RS17585, hemE

Subsystem: Cofactor and Prosthetic Group Biosynthesis